L-proline biosynthesis in Orrella marina

Class: Amino-acid biosynthesis. Proteins placed by automatic annotation (unreviewed entries).

Sub-pathway: L-glutamate 5-semialdehyde from L-glutamate
Step 1 of 2: glutamate 5-kinase (EC 2.7.2.11). Genes: proB (DBV39_12995, A0A2R4XL20)
  L-glutamate + ATP = L-glutamyl 5-phosphate + ADP [RHEA:14877]
Step 2 of 2: glutamate-5-semialdehyde dehydrogenase (EC 1.2.1.41). Genes: proA (DBV39_08540, A0A2R4XJ14)
  L-glutamate 5-semialdehyde + phosphate + NADP(+) = L-glutamyl 5-phosphate + NADPH + H(+) [RHEA:19541]

Sub-pathway: L-proline from L-glutamate 5-semialdehyde
Step 1 of 1: pyrroline-5-carboxylate reductase (EC 1.5.1.2). Genes: proC (DBV39_05505, A0A2R4XHK6)
  L-proline + NADP(+) = (S)-1-pyrroline-5-carboxylate + NADPH + 2 H(+) [RHEA:14109]
  L-proline + NAD(+) = (S)-1-pyrroline-5-carboxylate + NADH + 2 H(+) [RHEA:14105]
